RNA processing > RNA modification > tRNA maturation > tRNA methylation > tRNA guanine-methyltransferase (TRM1)
Manihot esculenta, MapMan bin assignment (MapMan store resource 540)

Identifier: 16.2.4.12.6
Parent bin: RNA processing > RNA modification > tRNA maturation > tRNA methylation

Genes assigned to this bin (3):
- LOC110619101 (tRNA (guanine(26)-N(2))-dimethyltransferase)
- LOC110630617 (probable tRNA (guanine(26)-N(2))-dimethyltransferase 2)
- manes.02g058700
